L-isoleucine biosynthesis in Bacteroides ovatus

Class: Amino-acid biosynthesis. Proteins placed by automatic annotation (unreviewed entries).

Sub-pathway: L-isoleucine from 2-oxobutanoate
Step 1 of 4: acetolactate synthase (EC 2.2.1.6). Genes: ilvN (F3D66_25680, A0A1G6G431), ilvB (F3D66_25675, A0A1G8K0R1)
  2 pyruvate + H(+) = (2S)-2-acetolactate + CO2 [RHEA:25249]
Step 3 of 4: dihydroxy-acid dehydratase (EC 4.2.1.9). Genes: ilvD (F3D66_25670, A0A5M5D202)
  (2R,3R)-2,3-dihydroxy-3-methylpentanoate = (S)-3-methyl-2-oxopentanoate + H2O [RHEA:27694]
  (2R)-2,3-dihydroxy-3-methylbutanoate = 3-methyl-2-oxobutanoate + H2O [RHEA:24809]
Step 4 of 4: branched-chain-amino-acid transaminase (EC 2.6.1.42). Genes: F3D66_11625 (A0A414DXM0)
  L-valine + 2-oxoglutarate = 3-methyl-2-oxobutanoate + L-glutamate [RHEA:24813]
  L-leucine + 2-oxoglutarate = 4-methyl-2-oxopentanoate + L-glutamate [RHEA:18321]
  L-isoleucine + 2-oxoglutarate = (S)-3-methyl-2-oxopentanoate + L-glutamate [RHEA:24801]

Not placed at a step:
Other members. Genes: ilvC (F3D66_25690, A0A5M5D103)
